Peptidoglycan recycling in Amantichitinum ursilacus

Class: Cell wall biogenesis. Proteins placed by automatic annotation (unreviewed entries).

Member: anhydro-N-acetylmuramic acid kinase (EC 2.7.1.170). Genes: anmK (WG78_01325, A0A0N0XL11)
  1,6-anhydro-N-acetyl-beta-muramate + ATP + H2O = N-acetyl-D-muramate 6-phosphate + ADP + H(+) [RHEA:24952]
Member: UDP-N-acetylmuramate L-alanyl-gamma-D-glutamyl-meso-2,6-diaminoheptanedioate ligase (EC 6.3.2.45). Genes: mpl (WG78_21085, A0A0N0XG54)
  UDP-N-acetyl-alpha-D-muramate + L-alanyl-gamma-D-glutamyl-meso-2,6-diaminopimelate + ATP = UDP-N-acetyl-alpha-D-muramoyl-L-alanyl-gamma-D-glutamyl-meso-2,6-diaminopimelate + ADP + phosphate + H(+) [RHEA:29563]
